L-proline degradation into L-glutamate in Varunaivibrio sulfuroxidans

Class: Amino-acid degradation. Proteins placed by automatic annotation (unreviewed entries).

Sub-pathway: L-glutamate from L-proline
Step 2 of 2: L-glutamate gamma-semialdehyde dehydrogenase (EC 1.2.1.88); proline dehydrogenase (EC 1.5.5.2). Genes: EDD55_110161 (A0A4R3J5X9)
  L-glutamate 5-semialdehyde + NAD(+) + H2O = L-glutamate + NADH + 2 H(+) [RHEA:30235]
  L-proline + a quinone = (S)-1-pyrroline-5-carboxylate + a quinol + H(+) [RHEA:23784]
